Organism: Gordonia crocea. Proteins placed by automatic annotation (unreviewed entries).

Sub-pathway: 5-aminolevulinate from L-glutamyl-tRNA(Glu)
Step 1 of 2: glutamyl-tRNA reductase (EC 1.2.1.70). Genes: hemA_2 (nbrc107697_29730, A0A7I9V0M6)
  (S)-4-amino-5-oxopentanoate + tRNA(Glu) + NADP(+) = L-glutamyl-tRNA(Glu) + NADPH + H(+) [RHEA:12344]

Sub-pathway: coproporphyrinogen-III from 5-aminolevulinate
Step 1 of 4: porphobilinogen synthase (EC 4.2.1.24). Genes: hemB (nbrc107697_30320, A0A7I9V1H1)
  2 5-aminolevulinate = porphobilinogen + 2 H2O + H(+) [RHEA:24064]
Step 4 of 4: uroporphyrinogen decarboxylase (EC 4.1.1.37). Genes: hemE (nbrc107697_18830, A0A7I9UXA3)
  uroporphyrinogen III + 4 H(+) = coproporphyrinogen III + 4 CO2 [RHEA:19865]

Pathway: protoporphyrin-IX biosynthesis (porphyrin-containing compound metabolism) in Gordonia crocea.
